One carbon pool by folate - Aurantiacibacter gangjinensis
KEGG pathway egn00670
Organism: Aurantiacibacter gangjinensis (Prokaryotes > Bacteria > Alphaproteobacteria > Aurantiacibacter)
Genes are placed on KEGG's reference pathway by orthology. The organism may not use every step.
Class: Metabolism > Metabolism of cofactors and vitamins

C1-unit interconversion, prokaryotes (module M00140, partly present):
1. Tetrahydrofolate <=> 5,10-Methylenetetrahydrofolate. 5,10-Methylenetetrahydrofolate + Glycine + H2O <=> Tetrahydrofolate + L-Serine (R00945, EC 2.1.2.1). Catalysed by glycine hydroxymethyltransferase: BMF35_a1826.
2. 5,10-Methylenetetrahydrofolate <=> 5,10-Methenyltetrahydrofolate. 5,10-Methylenetetrahydrofolate + NADP+ <=> 5,10-Methenyltetrahydrofolate + NADPH (R01220, EC 1.5.1.5). Catalysed by methylenetetrahydrofolate dehydrogenase (NADP+) / methenyltetrahydrofolate cyclohydrolase: BMF35_a1014.
3. 5,10-Methenyltetrahydrofolate <=> 10-Formyltetrahydrofolate. 5,10-Methenyltetrahydrofolate + H2O <=> 10-Formyltetrahydrofolate + H+ (R01655, EC 3.5.4.9). Catalysed by methylenetetrahydrofolate dehydrogenase (NADP+) / methenyltetrahydrofolate cyclohydrolase: BMF35_a1014.
4. 10-Formyltetrahydrofolate <=> Tetrahydrofolate. Reaction R00943. No gene is listed for this step.

Methionine degradation (module M00035, partly present):
1. L-Methionine => S-Adenosyl-L-methionine. Orthophosphate + Diphosphate + S-Adenosyl-L-methionine <=> ATP + L-Methionine + H2O (R00177, EC 2.5.1.6). Catalysed by S-adenosylmethionine synthetase: BMF35_a0887.
2. S-Adenosyl-L-methionine => S-Adenosyl-L-homocysteine. Reaction R04858. No gene is listed for this step.
3. S-Adenosyl-L-homocysteine => L-Homocysteine. S-Adenosyl-L-homocysteine + H2O <=> Adenosine + L-Homocysteine (R00192, EC 3.13.2.1). Catalysed by adenosylhomocysteinase: BMF35_a2093.
4. L-Serine + L-Homocysteine => L-Cystathionine. Reaction R01290. No gene is listed for this step.

Further reactions:
- 5-Methyltetrahydrofolate <=> Tetrahydrofolate. 5-Methyltetrahydrofolate + L-Homocysteine <=> Tetrahydrofolate + L-Methionine (R00946, EC 2.1.1.13). Catalysed by 5-methyltetrahydrofolate--homocysteine methyltransferase: BMF35_a2297, BMF35_a2298.
- Tetrahydrofolate <=> 5,10-Methylenetetrahydrofolate. [Protein]-S8-aminomethyldihydrolipoyllysine + Tetrahydrofolate <=> Dihydrolipoylprotein + 5,10-Methylenetetrahydrofolate + Ammonia (R04125, EC 2.1.2.10). Catalysed by glycine cleavage system T protein (aminomethyltransferase): BMF35_a1044.
- 5,10-Methylenetetrahydrofolate <=> Dihydrofolate. dUMP + 5,10-Methylenetetrahydrofolate <=> Dihydrofolate + dTMP (R02101, EC 2.1.1.45). Catalysed by thymidylate synthase: BMF35_a1227.
- 5,10-Methylenetetrahydrofolate => 5-Methyltetrahydrofolate. 5-Methyltetrahydrofolate + NAD+ <=> 5,10-Methylenetetrahydrofolate + NADH + H+ (R07168, EC 1.5.1.54). Catalysed by methylenetetrahydrofolate reductase (NADH): BMF35_a2296.
- 5,10-Methenyltetrahydrofolate => Folinic acid. Folinic acid <=> 5,10-Methenyltetrahydrofolate + H2O (R02300, EC 2.1.2.10). Catalysed by glycine cleavage system T protein (aminomethyltransferase): BMF35_a1044.
- Folinic acid => 5,10-Methenyltetrahydrofolate. ATP + Folinic acid + H+ <=> ADP + Orthophosphate + 5,10-Methenyltetrahydrofolate (R02301, EC 6.3.3.2). Catalysed by 5-formyltetrahydrofolate cyclo-ligase: BMF35_a1749.
- 5,10-Methenyltetrahydrofolate => Tetrahydrofolate. 5'-Phosphoribosylglycinamide + 5,10-Methenyltetrahydrofolate + H2O <=> 5'-Phosphoribosyl-N-formylglycinamide + Tetrahydrofolate (R04326, EC 2.1.2.2). Catalysed by phosphoribosylglycinamide formyltransferase 1: BMF35_a0004.
- 10-Formyltetrahydrofolate <=> Tetrahydrofolate. 10-Formyltetrahydrofolate + 5'-Phosphoribosylglycinamide <=> Tetrahydrofolate + 5'-Phosphoribosyl-N-formylglycinamide (R04325, EC 2.1.2.2). Catalysed by phosphoribosylglycinamide formyltransferase 1: BMF35_a0004.
- 10-Formyltetrahydrofolate <=> Tetrahydrofolate. 10-Formyltetrahydrofolate + 1-(5'-Phosphoribosyl)-5-amino-4-imidazolecarboxamide <=> Tetrahydrofolate + 1-(5'-Phosphoribosyl)-5-formamido-4-imidazolecarboxamide (R04560, EC 2.1.2.3). Catalysed by phosphoribosylaminoimidazolecarboxamide formyltransferase / IMP cyclohydrolase: BMF35_a0562.

Other genes on the map:
- BMF35_a1042: Glycine dehydrogenase [decarboxylating] (glycine cleavage system P1 protein) [K00282; EC 1.4.4.2]
- BMF35_a1041: Glycine dehydrogenase [decarboxylating] (glycine cleavage system P2 protein) [K00283; EC 1.4.4.2]
- BMF35_a1524: Dihydrolipoamide dehydrogenase of 2-oxoglutarate dehydrogenase [K00382; EC 1.8.1.4]
- BMF35_a1943: Dihydrolipoamide dehydrogenase of pyruvate dehydrogenase complex [K00382; EC 1.8.1.4]
- BMF35_a1043: Glycine cleavage system H protein [K02437]

Modules complete in this genome:
- Glycine cleavage system (M00621)
